EMBL GEMs Blochmannia endosymbiont of Camponotus Colobopsis obliquus 757: Threonine and Lysine Metabolism
Organism: Blochmannia endosymbiont of Camponotus Colobopsis obliquus 757
14 reactions and 10 genes.
The model file names no subsystems; reactions are grouped by the subsystem or pathway that their identifiers have in BiGG, VMH, KEGG or MetaCyc, so a group may be only a fragment of its pathway.

reaction | equation | compartment | EC | gene rule | PMID
Aspartate kinase | L-Aspartate + ATP ⇌ 4-Phospho-L-aspartate + ADP | cytosol | 2.7.2.4 | WP_046304593.1 | -
Aspartate-semialdehyde dehydrogenase | L-Aspartate 4-semialdehyde + NADP+ + Phosphate ⇌ 4-Phospho-L-aspartate + H+ + NADPH | cytosol | 1.2.1.11 | WP_046305271.1 | -
L-allo-threonine dehydrogenase | L-Allo-threonine + NADP+ ⇌ L-2-Amino-3-oxobutanoate + H+ + NADPH | cytosol | 1.1.1.381 | - | -
Homoserine dehydrogenase (NADPH) | L-Homoserine + NADP+ ⇌ L-Aspartate 4-semialdehyde + H+ + NADPH | cytosol | 1.1.1.3 | WP_046304593.1 | -
Dihydrodipicolinate synthase | L-Aspartate 4-semialdehyde + Pyruvate → 2,3-Dihydrodipicolinate + H+ + 2 H2O | cytosol | - | WP_046305188.1 | -
Dihydrodipicolinate reductase (NADPH) | 2,3-Dihydrodipicolinate + H+ + NADPH → NADP+ + 2,3,4,5-Tetrahydrodipicolinate | cytosol | 1.3.1.26 | WP_046305382.1 | -
Tetrahydrodipicolinate succinylase | H2O + Succinyl-CoA + 2,3,4,5-Tetrahydrodipicolinate → CoA + N-Succinyl-2-L-amino-6-oxoheptanedioate | cytosol | 2.3.1.117 | WP_046304832.1 | -
Succinyldiaminopimelate transaminase | 2-Oxoglutarate + N-Succinyl-LL-2,6-diaminoheptanedioate ⇌ L-Glutamate + N-Succinyl-2-L-amino-6-oxoheptanedioate | cytosol | 2.6.1.17 | - | -
Homoserine kinase | ATP + L-Homoserine → ADP + H+ + O-Phospho-L-homoserine | cytosol | 2.7.1.39 | WP_046304595.1 | -
Threonine synthase | H2O + O-Phospho-L-homoserine → Phosphate + L-Threonine | cytosol | 4.2.3.1 | WP_046304597.1 | -
Phospho-L-threonine phosphatase (periplasmic) | H2O + L-Threonine O-3-phosphate → Phosphate + L-Threonine | periplasm | 3.1.3 | - | -
Succinyl-diaminopimelate desuccinylase | H2O + N-Succinyl-LL-2,6-diaminoheptanedioate → LL-2,6-Diaminoheptanedioate + Succinate | cytosol | 3.5.1.18 | WP_046305187.1 | -
Diaminopimelate epimerase | LL-2,6-Diaminoheptanedioate ⇌ Meso-2,6-Diaminoheptanedioate | cytosol | 5.1.1.7 | WP_046305276.1 | -
Diaminopimelate decarboxylase | Meso-2,6-Diaminoheptanedioate + H+ → CO2 + L-Lysine | cytosol | 4.1.1.20 | WP_046304827.1 | -

Genes: WP_046305271.1, WP_046304593.1, WP_046304827.1, WP_046305276.1, WP_046305382.1, WP_046305188.1, WP_046304595.1, WP_046305187.1, WP_046304832.1, WP_046304597.1